# Amphetamine addiction - Perognathus longimembris pacificus (Pacific pocket mouse)
KEGG pathway plop05031
Organism: Perognathus longimembris pacificus (Pacific pocket mouse) (Eukaryotes > Animals > Mammals > Rodents)
Genes are placed on KEGG's reference pathway by orthology. The organism may not use every step.
Class: Human Diseases > Substance dependence

Amphetamine is a psychostimulant drug that exerts persistent addictive effects. Most addictive drugs increase extracellular concentrations of dopamine (DA) in nucleus accumbens (NAc) and medial prefrontal cortex (mPFC), projection areas of mesocorticolimbic DA neurons and key components of the "brain reward circuit". Amphetamine achieves this elevation in extracellular levels of DA by promoting efflux from synaptic terminals. Acute administration of amphetamine induces phosphorylation of cAMP response element-binding protein (CREB) and expression of a number of immediate early genes (IEGs), such as c-fos. The IEGs is likely to initiate downstream molecular events, which may have important roles in the induction and maintenance of addictive states. Chronic exposure to amphetamine induces a unique transcription factor delta FosB, which plays an essential role in long-term adaptive changes in the brain.

[Interactions and regulation (reference wiring, genes placed by orthology)]
Dopamine activates Drd1.
Amfetamine (INN) inhibits Maob/125343382 [MAO].
Prkca/Prkcb/Prkcg activates Slc6a3.
Slc6a3 binds Stx1a.
L-Glutamate activates Grin1 group (Grin1, Grin2a, Grin2b, Grin2c, Grin2d, Grin3a, Grin3b) and Gria1 group (Gria1, Gria2, Gria3, Gria4).
Calcium cation binds Calml4 group (Calml4, Calml6, Calm2, Calm1, Calm3, 125341302 [CALM], 125343731 [CALM], 125344942 [CALM], 125353096 [CALM], 125367238 [CALM]).
Calml4 group activates Camk2a group (Camk2a, Camk2d, Camk2g, Camk2b, Camk4, 125345128 [CAMK2]).
Camk2a group activates Creb1 group (Creb1, Atf2, Atf4, Creb3, Creb3l2, Creb3l3, Creb3l4, Creb3l1, Creb5, Atf6b).
Creb1 group induces expression of Pdyn, Arc and Fos.
Amfetamine (INN) activates Camk2d group (Camk2a, Camk2d, Camk2g, Camk2b, 125345128 [CAMK2]).
Camk2d group activates Slc6a3.
Drd1 activates 125352423 [GNAS]/125353923 [GNAS].
125352423 [GNAS]/125353923 [GNAS] activates Adcy5.
Adcy5 activates 3',5'-Cyclic AMP.
3',5'-Cyclic AMP activates Prkaca/Prkacb.
Prkaca/Prkacb activates Gria1 group, Grin1 group and Cacna1c/Cacna1d by phosphorylation.
Ppp1r1b inhibits Ppp1cc group (Ppp1cc, Ppp1cb, Ppp1ca, 125345760 [PPP1C]).
Ppp1cc group inhibits Creb1 group by dephosphorylation.
Calml4 group activates Ppp3cc group (Ppp3cc, Ppp3ca, Ppp3cb, Ppp3r2, Ppp3r1).
Creb1 group induces expression of Fosb.
Fosb binds Jun, Sirt1 and Hdac1/Hdac2/125359756 [HDAC1_2].
Fosb represses expression of Fos.
Sirt1 represses expression of Fos.
Hdac1/Hdac2/125359756 [HDAC1_2] represses expression of Fos.

[Genes]
125343382: monoamine oxidase [K00274; EC 1.4.3.4]
Maob (125343918): amine oxidase [flavin-containing] B [K00274; EC 1.4.3.4]
Ddc (125346752): aromatic-L-amino-acid decarboxylase [K01593; EC 4.1.1.28, 4.1.1.105]
Calml4 (125338749): calmodulin-like protein 4 isoform X1 [K02183]
125341302: calmodulin-alpha-like [K02183]
125343731: calmodulin-like [K02183]
125344942: calmodulin-alpha-like [K02183]
125353096: calmodulin-1-like [K02183]
Calml6 (125354420): LOW QUALITY PROTEIN: calmodulin-like protein 6 [K02183]
Calm2 (125356469): calmodulin-2 [K02183]
Calm1 (125363070): calmodulin-1 [K02183]
125367238: calmodulin-4-like [K02183]
Calm3 (125368360): calmodulin-3 [K02183]
Prkca (125366443): LOW QUALITY PROTEIN: protein kinase C alpha type [K02677; EC 2.7.11.13]
Drd1 (125342066): D(1A) dopamine receptor [K04144]
Prkaca (125348811): cAMP-dependent protein kinase catalytic subunit alpha [K04345; EC 2.7.11.11]
Prkacb (125355340): LOW QUALITY PROTEIN: cAMP-dependent protein kinase catalytic subunit beta [K04345; EC 2.7.11.11]
Ppp3cc (125339659): serine/threonine-protein phosphatase 2B catalytic subunit gamma isoform isoform X1 [K04348; EC 3.1.3.16]
Ppp3ca (125341424): serine/threonine-protein phosphatase 2B catalytic subunit alpha isoform isoform X1 [K04348; EC 3.1.3.16]
Ppp3cb (125346456): serine/threonine-protein phosphatase 2B catalytic subunit beta isoform isoform X1 [K04348; EC 3.1.3.16]
Atf4 (125358158): cyclic AMP-dependent transcription factor ATF-4 [K04374]
Fos (125363230): protein c-Fos [K04379]
Jun (125355221): transcription factor Jun [K04448]
Atf2 (125350538): LOW QUALITY PROTEIN: cyclic AMP-dependent transcription factor ATF-2 [K04450]
Camk2a (125340006): LOW QUALITY PROTEIN: calcium/calmodulin-dependent protein kinase type II subunit alpha [K04515; EC 2.7.11.17]
Camk2d (125341471): calcium/calmodulin-dependent protein kinase type II subunit delta isoform X1 [K04515; EC 2.7.11.17]
125345128: calcium/calmodulin-dependent protein kinase (CaM kinase) II [K04515; EC 2.7.11.17]
Camk2g (125346474): calcium/calmodulin-dependent protein kinase type II subunit gamma isoform X1 [K04515; EC 2.7.11.17]
Camk2b (125346610): calcium/calmodulin-dependent protein kinase type II subunit beta isoform X1 [K04515; EC 2.7.11.17]
Stx1a (125368288): syntaxin-1A isoform X1 [K04560]
125352423: neuroendocrine secretory protein 55-like [K04632]
125353923: guanine nucleotide-binding protein G(s) subunit alpha isoforms XLas isoform X1 [K04632]
Cacna1c (125342716): LOW QUALITY PROTEIN: voltage-dependent L-type calcium channel subunit alpha-1C [K04850]
Cacna1d (125358578): voltage-dependent L-type calcium channel subunit alpha-1D isoform X1 [K04851]
Slc6a3 (125367624): sodium-dependent dopamine transporter [K05036]
Gria1 (125342068): glutamate receptor 1 isoform X1 [K05197]
Gria2 (125364392): glutamate receptor 2 isoform X1 [K05198]
Gria3 (125343874): glutamate receptor 3 isoform X1 [K05199]
Gria4 (125349535): glutamate receptor 4 isoform X1 [K05200]
Grin1 (125356476): glutamate receptor ionotropic, NMDA 1 isoform X1 [K05208]
Grin2a (125340649): glutamate receptor ionotropic, NMDA 2A [K05209]
Grin2b (125342738): glutamate receptor ionotropic, NMDA 2B [K05210]
Grin2c (125366085): glutamate receptor ionotropic, NMDA 2C [K05211]
Grin2d (125338675): glutamate receptor ionotropic, NMDA 2D [K05212]
Grin3a (125346104): glutamate receptor ionotropic, NMDA 3A [K05213]
Grin3b (125348522): glutamate receptor ionotropic, NMDA 3B [K05214]
Camk4 (125339862): calcium/calmodulin-dependent protein kinase IV [K05869; EC 2.7.11.17]
Creb1 (125350355): cyclic AMP-responsive element-binding protein 1 isoform X1 [K05870]
Hdac1 (125354859): histone deacetylase 1 [K06067; EC 3.5.1.98]
Hdac2 (125357200): histone deacetylase 2 isoform X1 [K06067; EC 3.5.1.98]
125359756: LOW QUALITY PROTEIN: histone deacetylase 2-like [K06067; EC 3.5.1.98]
Ppp3r2 (125346113): calcineurin subunit B type 2 [K06268]
Ppp3r1 (125356276): calcineurin subunit B type 1 [K06268]
125345760: serine/threonine-protein phosphatase PP1-gamma catalytic subunit-like [K06269; EC 3.1.3.16]
Ppp1cc (125349126): serine/threonine-protein phosphatase PP1-gamma catalytic subunit isoform X1 [K06269; EC 3.1.3.16]
Ppp1cb (125356603): serine/threonine-protein phosphatase PP1-beta catalytic subunit [K06269; EC 3.1.3.16]
Ppp1ca (125361327): serine/threonine-protein phosphatase PP1-alpha catalytic subunit [K06269; EC 3.1.3.16]
Adcy5 (125351778): adenylate cyclase type 5 [K08045; EC 4.6.1.1]
Slc18a1 (125339504): chromaffin granule amine transporter [K08155]
Slc18a2 (125346013): synaptic vesicular amine transporter [K08155]
Fosb (125368401): protein FosB isoform X1 [K09029]
Creb5 (125346776): cyclic AMP-responsive element-binding protein 5 isoform X1 [K09047]
Creb3 (125339860): cyclic AMP-responsive element-binding protein 3 isoform X1 [K09048]
Creb3l2 (125347188): cyclic AMP-responsive element-binding protein 3-like protein 2 [K09048]
Creb3l3 (125348600): cyclic AMP-responsive element-binding protein 3-like protein 3 [K09048]
Creb3l4 (125359105): cyclic AMP-responsive element-binding protein 3-like protein 4 [K09048]
Creb3l1 (125362185): cyclic AMP-responsive element-binding protein 3-like protein 1 isoform X1 [K09048]
Atf6b (125352747): cyclic AMP-dependent transcription factor ATF-6 beta isoform X1 [K09049]
Sirt1 (125346380): NAD-dependent protein deacetylase sirtuin-1 isoform X1 [K11411; EC 2.3.1.286]
Ppp1r1b (125365358): protein phosphatase 1 regulatory subunit 1B [K15494]
Pdyn (125353718): proenkephalin B (prodynorphin) [K15840]
Arc (125360686): activity-regulated cytoskeleton-associated protein [K15867]
Prkcb (125340531): protein kinase C beta type isoform X1 [K19662; EC 2.7.11.13]
Prkcg (125338673): protein kinase C gamma type [K19663; EC 2.7.11.13]
